Organism: Malus domestica
Source: MapMan bin assignment (PLAZA 5.0)

ER (ERQC) machinery (35):
MD00G1062300, MD00G1076300, MD03G1201700, MD03G1201800, MD03G1297000, MD04G1045300, MD04G1100100, MD04G1194200, MD04G1247000, MD05G1284300, MD05G1341100, MD08G1057800, MD08G1097600, MD08G1235900, MD09G1137300, MD09G1212600, MD09G1213000, MD09G1213700, MD10G1262700, MD10G1314600, MD11G1218900, MD11G1316600, MD12G1120200, MD12G1172300, MD12G1206700,
MD12G1263200, MD13G1134200, MD13G1135300, MD14G1144700, MD14G1185600, MD15G1038400, MD15G1427500, MD16G1144800, MD16G1206300, MD17G1127600

Ribosome-associated chaperone activities (13):
MD14G1211500, MD03G1194100, MD07G1301300, MD01G1229400, MD14G1246300, MD11G1210600, MD05G1159300, MD07G1301200, MD06G1202400, MD06G1239900, MD05G1158000, MD01G1229300, MD10G1150700

Mitochondrial Hsp70 chaperone system (7):
MD03G1193500, MD02G1316500, MD17G1201200, MD05G1049700, MD15G1379600, MD11G1209700, MD10G1056800

Plastidial Hsp70 chaperone system (11):
MD14G1238500 MD15G1359500 MD12G1014200 MD08G1242400 MD00G1103800 MD09G1219300 MD15G1436200 MD14G1011600 MD17G1213500 MD17G1202800 MD15G1436300

Cytosolic Hsp70 chaperone system (38):
MD01G1126500, MD01G1196900, MD02G1005800, MD02G1258400, MD02G1290100, MD03G1063900, MD03G1159100, MD04G1067400, MD04G1131900, MD04G1153800, MD05G1010600, MD05G1061900, MD05G1277400, MD05G1310300, MD06G1072800, MD06G1186100, MD07G1036900, MD07G1062300, MD07G1100100, MD07G1196500, MD07G1196700, MD07G1196800, MD07G1264300, MD08G1136700, MD10G1009300,
MD10G1069700, MD10G1256300, MD10G1289200, MD11G1067400, MD11G1111400, MD11G1174700, MD12G1067400, MD12G1145000, MD13G1191900, MD14G1067500, MD16G1192600, MD17G1226000, MD17G1226100

Hsp90 chaperone system (22):
MD11G1037400, MD10G1039600, MD14G1110600, MD01G1208700, MD13G1055300, MD07G1279100, MD10G1039900, MD03G1286200, MD09G1000500, MD08G1011200, MD03G1036600, MD01G1210400, MD05G1037300, MD07G1279200, MD12G1008700, MD16G1054100, MD17G1113200, MD11G1306100, MD10G1041200, MD00G1081900, MD07G1280600, MD09G1122200

Hsp60 chaperone system (20):
MD00G1150500, MD02G1096600, MD02G1223400, MD03G1002900, MD03G1124000, MD05G1182500, MD07G1091100, MD07G1091300, MD08G1228200, MD09G1192900, MD09G1260100, MD10G1170700, MD11G1002700, MD11G1141000, MD13G1024100, MD13G1053600, MD13G1240800, MD15G1221300, MD15G1422100, MD16G1026800

SmallHsp holdase chaperone activities (32):
MD07G1210400, MD09G1271100, MD08G1249100, MD03G1081800, MD08G1068700, MD10G1319400, MD11G1228200, MD17G1151000, MD11G1088300, MD17G1269200, MD07G1210800, MD15G1053800, MD11G1087100, MD17G1209800, MD08G1068000, MD08G1068500, MD05G1343700, MD01G1227600, MD10G1171200, MD07G1210700, MD07G1298000, MD03G1213300, MD00G1181700, MD11G1089300, MD08G1068800,
MD07G1253800, MD06G1060300, MD15G1443700, MD08G1068300, MD08G1068200, MD05G1183400, MD01G1144400

MapMan bin: Protein homeostasis > protein quality control
Identifier: 19.1
Parent bin: Protein homeostasis
Child terms with annotated genes: Protein homeostasis > protein quality control > ER Quality Control (ERQC) machinery (35); Protein homeostasis > protein quality control > ribosome-associated chaperone activities (13); Protein homeostasis > protein quality control > mitochondrial Hsp70 chaperone system (7); Protein homeostasis > protein quality control > plastidial Hsp70 chaperone system (11); Protein homeostasis > protein quality control > cytosolic  Hsp70 chaperone system (38); Protein homeostasis > protein quality control > Hsp90 chaperone system (22); Protein homeostasis > protein quality control > Hsp60 chaperone system (20); Protein homeostasis > protein quality control > smallHsp holdase chaperone activities (32)
